Oxalate degradation in Streptomyces davaonensis JCM 4913

Class: Metabolic intermediate degradation. Proteins placed by automatic annotation (unreviewed entries).

Sub-pathway: CO(2) and formate from oxalate
Step 1 of 2: formyl-CoA transferase (EC 2.8.3.16). Genes: frc (BN159_1847, K4QTD8)
  formyl-CoA + oxalate = oxalyl-CoA + formate [RHEA:16545]
